Organism: Solanum lycopersicum
Source: MapMan bin assignment (PLAZA 5.0)

Arginine methyltransferase (1):
LOC101255013

MapMan bin: RNA processing > pre-mRNA splicing > spliceosome-associated non-snRNP MOS4-associated complex (MAC) > recruitment to spliceosome
Identifier: 16.2.5.3
Parent bin: RNA processing > pre-mRNA splicing > spliceosome-associated non-snRNP MOS4-associated complex (MAC)
Child terms with annotated genes: RNA processing > pre-mRNA splicing > spliceosome-associated non-snRNP MOS4-associated complex (MAC) > recruitment to spliceosome > arginine methyltransferase (PRMT5/CAU1) (1)
